A KEGG organism pathway
Organism: Gimesia maris (Prokaryotes > Bacteria > Planctomycetota > Gimesia)
Projected from a reference pathway through KEGG orthologs, so not all of it need apply to this organism.

## Reaction sequence 1 (genes listed for only part of it)
1) D-Glyceraldehyde 3-phosphate + Pyruvate <=> 1-Deoxy-D-xylulose 5-phosphate. Pyruvate + D-Glyceraldehyde 3-phosphate <=> 1-Deoxy-D-xylulose 5-phosphate + CO2 (R05636, EC 2.2.1.7). Catalysed by 1-deoxy-D-xylulose-5-phosphate synthase: dxs_1 (GmarT_12830).
2) 1-Deoxy-D-xylulose 5-phosphate => 2-C-Methyl-D-erythritol 4-phosphate. 2-C-Methyl-D-erythritol 4-phosphate + NADP+ <=> 1-Deoxy-D-xylulose 5-phosphate + NADPH + H+ (R05688, EC 1.1.1.267). Catalysed by 1-deoxy-D-xylulose-5-phosphate reductoisomerase: dxr (GmarT_51270).
3) 2-C-Methyl-D-erythritol 4-phosphate => 4-(Cytidine 5'-diphospho)-2-C-methyl-D-erythritol. 2-C-Methyl-D-erythritol 4-phosphate + CTP <=> 4-(Cytidine 5'-diphospho)-2-C-methyl-D-erythritol + Diphosphate (R05633, EC 2.7.7.60). Catalysed by 2-C-methyl-D-erythritol 4-phosphate cytidylyltransferase: ispD (GmarT_55360).
4) 4-(Cytidine 5'-diphospho)-2-C-methyl-D-erythritol => 2-Phospho-4-(cytidine 5'-diphospho)-2-C-methyl-D-erythritol. 4-(Cytidine 5'-diphospho)-2-C-methyl-D-erythritol + ATP <=> 2-Phospho-4-(cytidine 5'-diphospho)-2-C-methyl-D-erythritol + ADP (R05634, EC 2.7.1.148). Catalysed by 4-diphosphocytidyl-2-C-methyl-D-erythritol kinase: ispE (GmarT_46810).
5) 2-Phospho-4-(cytidine 5'-diphospho)-2-C-methyl-D-erythritol => 2-C-Methyl-D-erythritol 2,4-cyclodiphosphate. 2-Phospho-4-(cytidine 5'-diphospho)-2-C-methyl-D-erythritol <=> 2-C-Methyl-D-erythritol 2,4-cyclodiphosphate + CMP (R05637, EC 4.6.1.12). Catalysed by 2-C-methyl-D-erythritol 2,4-cyclodiphosphate synthase: ispF (GmarT_10260).
6) 2-C-Methyl-D-erythritol 2,4-cyclodiphosphate => 1-Hydroxy-2-methyl-2-butenyl 4-diphosphate. 2-C-Methyl-D-erythritol 2,4-cyclodiphosphate + 2 Reduced ferredoxin <=> 1-Hydroxy-2-methyl-2-butenyl 4-diphosphate + H2O + 2 Oxidized ferredoxin (R08689, EC 1.17.7.1). Catalysed by (E)-4-hydroxy-3-methylbut-2-enyl-diphosphate synthase: ispG (GmarT_52210). Alternatively: 1-Hydroxy-2-methyl-2-butenyl 4-diphosphate + H2O + Oxidized flavodoxin <=> 2-C-Methyl-D-erythritol 2,4-cyclodiphosphate + Reduced flavodoxin (R10859, EC 1.17.7.3). Catalysed by (E)-4-hydroxy-3-methylbut-2-enyl-diphosphate synthase: ispG.
7) 1-Hydroxy-2-methyl-2-butenyl 4-diphosphate => Isopentenyl diphosphate. 1-Hydroxy-2-methyl-2-butenyl 4-diphosphate + 2 Reduced ferredoxin + 2 H+ <=> Isopentenyl diphosphate + 2 Oxidized ferredoxin + H2O (R05884, EC 1.17.7.4). Catalysed by 4-hydroxy-3-methylbut-2-en-1-yl diphosphate reductase: ispH (GmarT_45450).
8) Isopentenyl diphosphate <=> Dimethylallyl diphosphate. Reaction R01123. No gene is listed for this step.

## Reaction sequence 2
1) Dimethylallyl diphosphate + Isopentenyl diphosphate => Geranyl diphosphate. Dimethylallyl diphosphate + Isopentenyl diphosphate <=> Diphosphate + Geranyl diphosphate (R01658, EC 2.5.1.1). Catalysed by geranylgeranyl diphosphate synthase, type II: GmarT_12840, sdsA (GmarT_47080).
2) Geranyl diphosphate + Isopentenyl diphosphate => trans,trans-Farnesyl diphosphate. Geranyl diphosphate + Isopentenyl diphosphate <=> Diphosphate + trans,trans-Farnesyl diphosphate (R02003, EC 2.5.1.10). Catalysed by geranylgeranyl diphosphate synthase, type II: GmarT_12840, sdsA.
3) trans,trans-Farnesyl diphosphate + Isopentenyl diphosphate => Geranylgeranyl diphosphate. trans,trans-Farnesyl diphosphate + Isopentenyl diphosphate <=> Diphosphate + Geranylgeranyl diphosphate (R02061, EC 2.5.1.29). Catalysed by geranylgeranyl diphosphate synthase, type II: GmarT_12840, sdsA.

## Further reactions
Acetyl-CoA <=> Acetoacetyl-CoA. 2 Acetyl-CoA <=> CoA + Acetoacetyl-CoA (R00238, EC 2.3.1.9). Catalysed by acetyl-CoA C-acetyltransferase: thlA (GmarT_36830).
trans-Anhydromevalonate 5-phosphate => Isopentenyl phosphate. trans-Anhydromevalonate 5-phosphate <=> Isopentenyl phosphate + CO2 (R12895, EC 4.1.1.126). Catalysed by flavin prenyltransferase: GmarT_10340.
1-Hydroxy-2-methyl-2-butenyl 4-diphosphate => Dimethylallyl diphosphate. Dimethylallyl diphosphate + 2 Oxidized ferredoxin + H2O <=> 1-Hydroxy-2-methyl-2-butenyl 4-diphosphate + 2 Reduced ferredoxin + 2 H+ (R08210, EC 1.17.7.4). Catalysed by 4-hydroxy-3-methylbut-2-en-1-yl diphosphate reductase: ispH.
trans,trans-Farnesyl diphosphate => di-trans,poly-cis-Undecaprenyl diphosphate. trans,trans-Farnesyl diphosphate + 8 Isopentenyl diphosphate <=> di-trans,poly-cis-Undecaprenyl diphosphate + 8 Diphosphate (R06447, EC 2.5.1.31). Catalysed by undecaprenyl diphosphate synthase: GmarT_46980.
trans,trans-Farnesyl diphosphate => all-trans-Octaprenyl diphosphate. trans,trans-Farnesyl diphosphate + 5 Isopentenyl diphosphate <=> all-trans-Octaprenyl diphosphate + 5 Diphosphate (R09248, EC 2.5.1.90). Catalysed by octaprenyl-diphosphate synthase: ispB (GmarT_07840).

Name of this pathway: Terpenoid backbone biosynthesis - Gimesia maris
KEGG pathway gmr00900
Class: Metabolism > Metabolism of terpenoids and polyketides

Terpenoids, also known as isoprenoids, are a large class of natural products consisting of isoprene (C5) units. There are two biosynthetic pathways, the mevalonate pathway and the non-mevalonate pathway or the MEP/DOXP pathway, for the terpenoid building blocks: isopentenyl diphosphate (IPP) and dimethylallyl diphosphate (DMAPP). The action of prenyltransferases then generates higher-order building blocks: geranyl diphosphate (GPP), farsenyl diphosphate (FPP), and geranylgeranyl diphosphate (GGPP), which are the precursors of monoterpenoids (C10), sesquiterpenoids (C15), and diterpenoids (C20), respectively. Condensation of these building blocks gives rise to the precursors of sterols (C30) and carotenoids (C40). The MEP/DOXP pathway is absent in higher animals and fungi, but in green plants the MEP/DOXP and mevalonate pathways co-exist in separate cellular compartments. The MEP/DOXP pathway, operating in the plastids, is responsible for the formation of essential oil monoterpenes and linalyl acetate, some sesquiterpenes, diterpenes, and carotenoids and phytol. The mevalonate pathway, operating in the cytosol, gives rise to triterpenes, sterols, and most sesquiterpenes.
